Squalene and cholesterol synthesis in Methanosphaera stadtmanae DSM 3091
Subsystem of AGORA2 Methanosphaera stadtmanae DSM 3091, a genome-scale metabolic model of Methanosphaera stadtmanae DSM 3091, version 2.01. It holds 6 reactions and 1 gene.
Reactions are grouped by the subsystem they have in other AGORA2 strains.

- 2 H+ + Hydroxymethylglutaryl-CoA + 2 NADH -> CoA + (R)-mevalonate + 2 NAD+ in the cytoplasm. Hydroxymethylglutaryl CoA reductase (ir) (EC 1.1.1.88), no gene assigned.
- ATP + (R)-mevalonate -> (R)-5-phosphonatomevalonate(3-) + ADP + H+ in the cytoplasm. Mevalonate Kinase (ATP) Cytosol, no gene assigned.
- (R)-5-phosphonatomevalonate(3-) + ATP -> (R)-5-Diphosphomevalonate + ADP in the cytoplasm. Phosphomevalonate Kinase, Cytosol, no gene assigned.
- (R)-5-Diphosphomevalonate + ATP -> ADP + CO2 + Isopentenyl diphosphate + phosphate in the cytoplasm. Diphosphomevalonate Decarboxylase, Cytosol, no gene assigned.
- Isopentenyl diphosphate <-> Dimethylallyl diphosphate in the cytoplasm. Isopentenyl-Diphosphate D-Isomerase (EC 5.3.3.2), encoded by g.948.peg.1304.
- CoA + H+ + Hydroxymethylglutaryl-CoA <-> Acetoacetyl-CoA + Acetyl-CoA + H2O in the cytoplasm. Hydroxymethylglutaryl CoA synthase (EC 2.3.3.10), no gene assigned.